Organism: Actinokineospora auranticolor. Proteins placed by automatic annotation (unreviewed entries).

Sub-pathway: glycine from L-serine
Step 1 of 1: glycine hydroxymethyltransferase (EC 2.1.2.1). Genes: glyA (CLV40_1402, A0A2S6GC73), glyA (CLV40_12795, A0A2S6GEB1)
  (6R)-5,10-methylene-5,6,7,8-tetrahydrofolate + glycine + H2O = (6S)-5,6,7,8-tetrahydrofolate + L-serine [RHEA:15481]

Pathway: glycine biosynthesis (amino-acid biosynthesis) in Actinokineospora auranticolor.
